A KEGG organism pathway
Organism: Molothrus ater (brown-headed cowbird) (Eukaryotes > Animals > Birds > Passeriformes)
Genes are placed on KEGG's reference pathway by orthology. The organism may not use every step.
Only part of this genome's gene assignments is listed here.

[Reaction sequence 1]
1) (Gal)2 (GlcA)1 (Xyl)1 (Ser)1 => (Gal)2 (GalNAc)1 (GlcA)1 (Xyl)1 (Ser)1. UDP-N-acetyl-D-galactosamine + G00157 <=> UDP + G00158 (R05929, EC 2.4.1.174). Catalysed by chondroitin sulfate N-acetylgalactosaminyltransferase 1/2: CSGALNACT1 (118686639), CSGALNACT2 (118688346).
2) (Gal)2 (GalNAc)1 (GlcA)1 (Xyl)1 (Ser)1 => (Gal)2 (GalNAc)1 (GlcA)2 (Xyl)1 (Ser)1. UDP-D-glucuronate + G00158 <=> UDP + G00159 (R05931, EC 2.4.1.226). Catalysed by chondroitin polymerizing factor: CHPF (118689010); chondroitin sulfate synthase: CHSY1 (118690844), CHSY3 (118699711).
3) (Gal)2 (GalNAc)1 (GlcA)2 (Xyl)1 (Ser)1 => (Gal)2 (GalNAc)2 (GlcA)2 (Xyl)1 (Ser)1. UDP-N-acetyl-D-galactosamine + G00159 <=> UDP + G00160 (R05932, EC 2.4.1.175). Catalysed by chondroitin polymerizing factor: CHPF; chondroitin sulfate synthase: CHSY1, CHSY3.

[Reaction sequence 2 (genes listed for only part of it)]
1) [Protein]-L-serine => (Xyl)1 (Ser)1. UDP-D-xylose + [Protein]-L-serine <=> UDP + G00154 (R05925, EC 2.4.2.26). Catalysed by protein xylosyltransferase: XYLT1 (118692448), XYLT2 (118693806).
2) (Xyl)1 (Ser)1 => (Gal)1 (Xyl)1 (Ser)1. UDP-D-galactose + G00154 <=> UDP + G00155 (R05926, EC 2.4.1.133). Catalysed by xylosylprotein 4-beta-galactosyltransferase: B4GALT7 (118692311).
3) (Gal)1 (Xyl)1 (Ser)1 => (Gal)2 (Xyl)1 (Ser)1. Reaction R05927.
4) (Gal)2 (Xyl)1 (Ser)1 => (Gal)2 (GlcA)1 (Xyl)1 (Ser)1. Reaction R05928.

[Further reactions]
  Chondroitin <=> Dermatan (R04104, EC 5.1.3.19). Catalysed by chondroitin-glucuronate 5-epimerase: DSE (118685748), DSEL (129046588).

[Other genes on the map]
  CHST11 (118697943): chondroitin 4-sulfotransferase 11 [K01017; EC 2.8.2.5]
  CHST3 (118688604): chondroitin 6-sulfotransferase 3 [K01020; EC 2.8.2.17]
  UST (118685472): dermatan/chondrotin sulfate uronyl 2-O-sulfotransferase UST [K03193; EC 2.8.2.-]
  CHST12 (118692794): chondroitin 4-sulfotransferase 12 [K04742; EC 2.8.2.5]
  CHST7 (118683960): chondroitin 6-sulfotransferase 7 [K04743; EC 2.8.2.17]
  CHST13 (118691795): chondroitin 4-sulfotransferase 13 [K07779; EC 2.8.2.5]
  CHST14 (118687920): dermatan 4-sulfotransferase 1 [K08105; EC 2.8.2.35]

This pathway is Glycosaminoglycan biosynthesis - chondroitin sulfate / dermatan sulfate - Molothrus ater (brown-headed cowbird).
KEGG pathway mate00532
Class: Metabolism > Glycan biosynthesis and metabolism

[Modules complete in this genome]
  Glycosaminoglycan biosynthesis, chondroitin sulfate backbone (M00058)
